Organism: Solanum lycopersicum
Source: MapMan bin assignment (PLAZA 5.0)

Genes assigned to this bin (7):
Solyc07g044900.1, Solyc12g006730.1, Solyc12g006740.1, Solyc12g006750.1, Solyc12g006760.1, Solyc12g006770.1, Solyc12g006780.2

MapMan bin: Phytohormone action > signalling peptides > NCRP (non-cysteine-rich-peptide) category > IMA/FEP-peptide activity > IMA/FEP precursor polypeptide
Identifier: 11.10.1.11.1
Parent bin: Phytohormone action > signalling peptides > NCRP (non-cysteine-rich-peptide) category > IMA/FEP-peptide activity
